Protein modification > phosphorylation > TKL protein kinase superfamily > protein kinase (LRR-XII)
Ananas comosus, MapMan bin assignment (PLAZA 5.0)

Identifier: 18.4.1.12
Parent bin: Protein modification > phosphorylation > TKL protein kinase superfamily

Genes assigned to this bin (19):
- Aco005541
- Aco005904
- Aco008848
- Aco009853
- Aco009860
- Aco009870
- Aco009877
- Aco011580
- Aco014813
- Aco016265
- Aco019697
- Aco029792
- LOC109707015 (probable leucine-rich repeat receptor-like protein kinase At1g35710)
- LOC109708315 (MDIS1-interacting receptor like kinase 2-like)
- LOC109715083 (probable LRR receptor-like serine/threonine-protein kinase At3g47570)
- LOC109715994 (probable LRR receptor-like serine/threonine-protein kinase At3g47570)
- LOC109719362 (LRR receptor-like serine/threonine-protein kinase EFR)
- LOC109722626 (receptor kinase-like protein Xa21)
- LOC109724792 (putative leucine-rich repeat receptor-like serine/threonine-protein kinase At2g24130)
